MapMan bin: Cell wall organisation > cell wall proteins > expansin activities > alpha-like-class expansin
Species: Solanum tuberosum
Database: MapMan bin assignment (PLAZA 5.0)
Identifier: 21.4.2.2
Parent bin: Cell wall organisation > cell wall proteins > expansin activities

Genes assigned to this bin (1):
- PGSC0003DMG400018635
